Organism: Calamus simplicifolius
Source: MapMan bin assignment (PLAZA 5.0)

Genes assigned to this bin (2):
- CALSI_Maker00009525
- CALSI_Maker00035321

MapMan bin: Protein modification > lipidation > glycophosphatidylinositol (GPI) anchor addition > GPI pre-assembly > GPI N-acetylglucosamine transferase complex > component PIG-C
Identifier: 18.3.4.1.1.2
Parent bin: Protein modification > lipidation > glycophosphatidylinositol (GPI) anchor addition > GPI pre-assembly > GPI N-acetylglucosamine transferase complex
